Target: TMEM229B
Organism: Mus musculus (translated from human by orthology)
Evidence: text mining, prediction, high-throughput screens or automatic expansion of pathway diagrams; not curated as such by hand
Identifier: Q8BFQ2
Protein name: Transmembrane protein 229B

Text-mined or predicted regulation:
1. Transcription factors without a cited paper, each regulates transcription of TMEM229B: Ctcf, E2f4, Ets1, Foxa1, Gata3, Hnf4a, Stat1, Tfap2c, Tp53 [PAZAR, DoRothEA confidence D]; Esr1, Mitf [PAZAR, ReMap, DoRothEA confidence B]; Esr2, Irf2, Mbd3, Rara, Sox10 [ReMap, DoRothEA confidence D]